PHAs Metabolism in Massilia alkalitolerans DSM 17462
Subsystem of EMBL GEMs Massilia alkalitolerans DSM 17462, a genome-scale metabolic model of Massilia alkalitolerans DSM 17462. It holds 24 reactions and 3 genes.
The model file names no subsystems; reactions are grouped by the subsystem or pathway that their identifiers have in BiGG, VMH, KEGG or MetaCyc, so a group may be only a fragment of its pathway.

- (R)-3-Hydroxydecanoyl-[acyl-carrier protein] + Coenzyme A <=> Acyl carrier protein + (R)-Hydroxydecanoyl-CoA in the cytosol. 3 Hydroxyacyl ACPCoA Transacylase, no gene assigned.
- (R)-3-Hydroxydodecanoyl-[acyl-carrier protein] + Coenzyme A <=> Acyl carrier protein + (R)-3-Hydroxydodecanoyl-CoA in the cytosol. 3 Hydroxyacyl ACPCoA Transacylase, no gene assigned.
- (R)-3-Hydroxytetradecanoyl-[acyl-carrier protein] + Coenzyme A <=> Acyl carrier protein + (R)-3-hydroxytetradecanoyl-coa in the cytosol. 3 Hydroxyacyl ACPCoA Transacylase, no gene assigned.
- (R)-3-Hydroxyhexanoyl-[acyl-carrier protein] + Coenzyme A <=> Acyl carrier protein + (R)-Hydroxyhexanoyl-CoA in the cytosol. 3 Hydroxyacyl ACPCoA Transacylase, no gene assigned.
- (R)-3-Hydroxyoctanoyl-[acyl-carrier protein] + Coenzyme A <=> Acyl carrier protein + (R)-Hydroxyoctanoyl-CoA in the cytosol. 3 Hydroxyacyl ACPCoA Transacylase, no gene assigned.
- (R)-Hydroxyoctanoyl-CoA + Medium-chain length Polyhydroxyalkanoate growing. => Coenzyme A + C8:0-Medium-chain length Polyhydroxyalkanoate. in the cytosol. PHAPC80, encoded by WP_027867423.1.
- Coenzyme A + C8:0-Medium-chain length Polyhydroxyalkanoate. => (R)-Hydroxyoctanoyl-CoA + Medium-chain length Polyhydroxyalkanoate growing. in the cytosol. DPHAPC80, encoded by WP_027867124.1.
- 3-Oxooctanoyl-CoA + H+ + Nicotinamide adenine dinucleotide phosphate - reduced <=> Nicotinamide adenine dinucleotide phosphate + (R)-Hydroxyoctanoyl-CoA in the cytosol. 3R  3 Hydroxyacyl CoANADP oxidoreductase (EC 1.1.1.36), encoded by WP_027863715.1.
- (R)-Hydroxydecanoyl-CoA + Medium-chain length Polyhydroxyalkanoate growing. => Coenzyme A + C10:0-Medium-chain length Polyhydroxyalkanoate. in the cytosol. PHAPC100, encoded by WP_027867423.1.
- Coenzyme A + C10:0-Medium-chain length Polyhydroxyalkanoate. => (R)-Hydroxydecanoyl-CoA + Medium-chain length Polyhydroxyalkanoate growing. in the cytosol. DPHAPC100, encoded by WP_027867124.1.
- 3-Oxodecanoyl-CoA + H+ + Nicotinamide adenine dinucleotide phosphate - reduced <=> Nicotinamide adenine dinucleotide phosphate + (R)-Hydroxydecanoyl-CoA in the cytosol. 3R  3 Hydroxyacyl CoANADP oxidoreductase (EC 1.1.1.36), encoded by WP_027863715.1.
- (R)-3-Hydroxydodecanoyl-CoA + Medium-chain length Polyhydroxyalkanoate growing. => Coenzyme A + C12:0-Medium-chain length Polyhydroxyalkanoate. in the cytosol. PHAPC120, encoded by WP_027867423.1.
- Coenzyme A + C12:0-Medium-chain length Polyhydroxyalkanoate. => (R)-3-Hydroxydodecanoyl-CoA + Medium-chain length Polyhydroxyalkanoate growing. in the cytosol. DPHAPC120, encoded by WP_027867124.1.
- 3-Oxododecanoyl-CoA + H+ + Nicotinamide adenine dinucleotide phosphate - reduced <=> Nicotinamide adenine dinucleotide phosphate + (R)-3-Hydroxydodecanoyl-CoA in the cytosol. R  Hydroxyacyl CoANADP oxidoreductase, encoded by WP_027863715.1.
- (R)-Hydroxydodecanoyl-5-en-CoA + Medium-chain length Polyhydroxyalkanoate growing. => Coenzyme A + C12:1-Medium-chain length Polyhydroxyalkanoate. in the cytosol. PHAPC121, encoded by WP_027867423.1.
- Coenzyme A + C12:1-Medium-chain length Polyhydroxyalkanoate. => (R)-Hydroxydodecanoyl-5-en-CoA + Medium-chain length Polyhydroxyalkanoate growing. in the cytosol. DPHAPC121, encoded by WP_027867124.1.
- (R)-3-hydroxytetradecanoyl-coa + Medium-chain length Polyhydroxyalkanoate growing. => Coenzyme A + C14:0-Medium-chain length Polyhydroxyalkanoate. in the cytosol. PHAPC140, encoded by WP_027867423.1.
- Coenzyme A + C14:0-Medium-chain length Polyhydroxyalkanoate. => (R)-3-hydroxytetradecanoyl-coa + Medium-chain length Polyhydroxyalkanoate growing. in the cytosol. DPHAPC140, encoded by WP_027867124.1.
- 3-Oxotetradecanoyl-CoA + H+ + Nicotinamide adenine dinucleotide phosphate - reduced <=> Nicotinamide adenine dinucleotide phosphate + (R)-3-hydroxytetradecanoyl-coa in the cytosol. 3R  3 Hydroxyacyl CoANADP oxidoreductase (EC 1.1.1.36), encoded by WP_027863715.1.
- (R)-3-hydroxy-cis-myristol-7-eoyl-CoA + Medium-chain length Polyhydroxyalkanoate growing. => Coenzyme A + C14:1-Medium-chain length Polyhydroxyalkanoate. in the cytosol. PHAPC141, encoded by WP_027867423.1.
- Coenzyme A + C14:1-Medium-chain length Polyhydroxyalkanoate. => (R)-3-hydroxy-cis-myristol-7-eoyl-CoA + Medium-chain length Polyhydroxyalkanoate growing. in the cytosol. DPHAPC141, encoded by WP_027867124.1.
- (R)-Hydroxyhexanoyl-CoA + Medium-chain length Polyhydroxyalkanoate growing. => Coenzyme A + C6:0-Medium-chain length Polyhydroxyalkanoate in the cytosol. PHAPC60, encoded by WP_027867423.1.
- Coenzyme A + C6:0-Medium-chain length Polyhydroxyalkanoate => (R)-Hydroxyhexanoyl-CoA + Medium-chain length Polyhydroxyalkanoate growing. in the cytosol. DPHAPC60, encoded by WP_027867124.1.
- 3-Oxohexanoyl-CoA + H+ + Nicotinamide adenine dinucleotide phosphate - reduced <=> Nicotinamide adenine dinucleotide phosphate + (R)-Hydroxyhexanoyl-CoA in the cytosol. 3R  3 Hydroxyacyl CoANADP oxidoreductase (EC 1.1.1.36), encoded by WP_027863715.1.